DNA replication in Penicillium camemberti FM 013

Class: Genetic information processing. Proteins placed by automatic annotation (unreviewed entries).

Member: ribonucleoside-diphosphate reductase (EC 1.17.4.1). Genes: PCAMFM013_S002g000720 (A0A0G4NXR6)
  a 2'-deoxyribonucleoside 5'-diphosphate + [thioredoxin]-disulfide + H2O = a ribonucleoside 5'-diphosphate + [thioredoxin]-dithiol [RHEA:23252]
